Pathway: remifentanil pharmacodynamics pathway
Species: Canis lupus familiaris
Database: Rat Genome Database Pathway Ontology annotations
Description: The pathway of remifentanil-target interaction and of the biochemical or physiological responses to drug. The drug is a synthetic opioid analgesic used in general anesthesia. Genetic variations can cause differences in the response of the organism to the drug.
Identifier: PW:0002363
Parent terms: is a remifentanil drug pathway
Evidence codes: ISO sequence orthology

Genes annotated directly: ISO from SMPDB (29):
- CACNA1A (calcium voltage-gated channel subunit alpha1 A)
- KCNIP2 (potassium voltage-gated channel interacting protein 2)
- SCN10A (sodium voltage-gated channel alpha subunit 10)
- SCN1B (sodium voltage-gated channel beta subunit 1)
- OPRM1 (opioid receptor mu 1)
- CACNB1 (calcium voltage-gated channel auxiliary subunit beta 1)
- POMC (proopiomelanocortin)
- SLC6A3 (solute carrier family 6 member 3)
- CHRNA4 (cholinergic receptor nicotinic alpha 4 subunit)
- KCND2 (potassium voltage-gated channel subfamily D member 2)
- GRIN3A (glutamate ionotropic receptor NMDA type subunit 3A)
- CHRNB2 (cholinergic receptor nicotinic beta 2 subunit)
- PCSK2 (proprotein convertase subtilisin/kexin type 2)
- SLC6A2 (solute carrier family 6 member 2)
- GRIN1 (glutamate ionotropic receptor NMDA type subunit 1)
- ATP1B2 (ATPase Na+/K+ transporting subunit beta 2)
- ATP1B3 (ATPase Na+/K+ transporting subunit beta 3)
- GRIN2A (glutamate ionotropic receptor NMDA type subunit 2A)
- ATP1A3 (ATPase Na+/K+ transporting subunit alpha 3)
- CACNA2D2 (calcium voltage-gated channel auxiliary subunit alpha2delta 2)
- DRD1 (dopamine receptor D1)
- HTR1A (5-hydroxytryptamine receptor 1A)
- ATP1A4 (ATPase Na+/K+ transporting subunit alpha 4)
- ATP1A1 (ATPase Na+/K+ transporting subunit alpha 1)
- ADRA1A (adrenoceptor alpha 1A)
- FXYD2 (FXYD domain containing ion transport regulator 2)
- SLC6A4 (solute carrier family 6 member 4)
- ATP1B1 (ATPase Na+/K+ transporting subunit beta 1)
- ATP1B4 (ATPase Na+/K+ transporting family member beta 4)
